# Pdxp
Organism: Mus musculus (translated from human by orthology)
Evidence: text mining, prediction, high-throughput screens or automatic expansion of pathway diagrams; not curated as such by hand
Identifier: P60487
Protein name: Chronophin

Text-mined or predicted regulation:
- Fos (Protein c-Fos) regulates transcription of Pdxp [ENCODE-proximal, PAZAR, DoRothEA confidence D; PMID 20139302]
- Hif1a (Hypoxia-inducible factor 1-alpha) regulates transcription of Pdxp [HTRIdb, PAZAR, DoRothEA confidence D; PMID 19828020]
- Transcription factors without a cited paper, each regulates transcription of Pdxp: Cebpa, Ctcf, Hnf4a, Mitf [PAZAR, DoRothEA confidence D]; Cebpz, Irf3 [ReMap, DoRothEA confidence D]; Rfx5 [ENCODE-proximal]